A KEGG organism pathway
Organism: Opacimonas immobilis (Prokaryotes > Bacteria > other Gammaproteobacteria > Opacimonas)
Genes are placed on KEGG's reference pathway by orthology. The organism may not use every step.
Only part of this genome's gene assignments is listed here.

Genes:
- pnp (ACM613_10380): polyribonucleotide nucleotidyltransferase [K00962; EC 2.7.7.8]
- ruvC (ACM613_11355): crossover junction endodeoxyribonuclease RuvC [K01159; EC 3.1.21.10]
- dnaG (ACM613_05080): DNA primase [K02316; EC 2.7.7.101]
- polA (ACM613_03355): DNA polymerase I [K02335; EC 2.7.7.7]
- dnaE (ACM613_11450): DNA polymerase III subunit alpha [K02337; EC 2.7.7.7]
- dnaN (ACM613_03290): DNA polymerase III subunit beta [K02338; EC 2.7.7.7]
- ACM613_00380: DNA polymerase III subunit chi [K02339; EC 2.7.7.7]
- dnaQ (ACM613_08050): DNA polymerase III subunit epsilon [K02342; EC 2.7.7.7]
- dnaX (ACM613_07460): DNA polymerase III subunit gamma/tau [K02343; EC 2.7.7.7]
- ssb (ACM613_03720): single-strand DNA-binding protein [K03111]
- ruvB (ACM613_11345): holliday junction DNA helicase RuvB [K03551; EC 5.6.2.4]
- recA (ACM613_11675): recombination protein RecA [K03553]
- recD (ACM613_10005): exodeoxyribonuclease V alpha subunit [K03581; EC 3.1.11.5]
- recB (ACM613_10010): exodeoxyribonuclease V beta subunit [K03582; EC 3.1.11.5]
- recC (ACM613_10015): exodeoxyribonuclease V gamma subunit [K03583; EC 3.1.11.5]
- recO (ACM613_05305): DNA repair protein RecO (recombination protein O) [K03584]
- recF (ACM613_03295): DNA replication and repair protein RecF [K03629]
- recN (ACM613_09715): DNA repair protein RecN (Recombination protein N) [K03631]
- recQ (ACM613_03815): ATP-dependent DNA helicase RecQ [K03654; EC 5.6.2.4]
- recG (ACM613_03660): ATP-dependent DNA helicase RecG [K03655; EC 5.6.2.4]
- ACM613_03040: UvrD-helicase domain-containing protein [K03657; EC 5.6.2.4]
- recJ (ACM613_05300): single-stranded-DNA-specific exonuclease [K07462; EC 3.1.-.-]

The pathway described above: Homologous recombination - Opacimonas immobilis
KEGG pathway oim03440
Class: Genetic Information Processing > Replication and repair

Homologous recombination (HR) is essential for the accurate repair of DNA double-strand breaks (DSBs), potentially lethal lesions. HR takes place in the late S-G2 phase of the cell cycle and involves the generation of a single-stranded region of DNA, followed by strand invasion, formation of a Holliday junction, DNA synthesis using the intact strand as a template, branch migration and resolution. It is investigated that RecA/Rad51 family proteins play a central role. The breast cancer susceptibility protein Brca2 and the RecQ helicase BLM (Bloom syndrome mutated) are tumor suppressors that maintain genome integrity, at least in part, through HR.
